Traes_6AL_A93C6F2FC targets (part 1 of 2)
Triticum aestivum, PlantRegMap

Genes with the motif in their promoter (1790):
EPlTAEG00000000152, EPlTAEG00000000325, EPlTAEG00000000356, EPlTAEG00000000448, EPlTAEG00000000455, EPlTAEG00000000474, EPlTAEG00000000517, EPlTAEG00000000527, EPlTAEG00000000549, EPlTAEG00000000803, EPlTAEG00000000844, EPlTAEG00000000850, EPlTAEG00000000889, EPlTAEG00000000955, EPlTAEG00000000981, EPlTAEG00000001017, EPlTAEG00000001026, EPlTAEG00000001055, EPlTAEG00000001072, EPlTAEG00000001098, EPlTAEG00000001166, EPlTAEG00000001195, EPlTAEG00000001229, EPlTAEG00000001231, EPlTAEG00000001343,
EPlTAEG00000001408, EPlTAEG00000001465, EPlTAEG00000001585, EPlTAEG00000001655, EPlTAEG00000001673, EPlTAEG00000001709, EPlTAEG00000001715, EPlTAEG00000001858, EPlTAEG00000001869, EPlTAEG00000001903, EPlTAEG00000001936, EPlTAEG00000002004, EPlTAEG00000002124, EPlTAEG00000002150, EPlTAEG00000002277, EPlTAEG00000002302, EPlTAEG00000002358, EPlTAEG00000002440, EPlTAEG00000002482, EPlTAEG00000002496, EPlTAEG00000002553, EPlTAEG00000002589, EPlTAEG00000002648, EPlTAEG00000002722, EPlTAEG00000002728,
EPlTAEG00000002742, EPlTAEG00000002763, EPlTAEG00000002842, EPlTAEG00000002882, EPlTAEG00000002932, EPlTAEG00000003326, EPlTAEG00000003346, EPlTAEG00000003388, EPlTAEG00000003407, EPlTAEG00000003419, EPlTAEG00000003425, EPlTAEG00000003431, EPlTAEG00000003478, EPlTAEG00000003503, EPlTAEG00000003530, EPlTAEG00000003535, EPlTAEG00000003541, EPlTAEG00000003787, EPlTAEG00000003890, EPlTAEG00000003899, EPlTAEG00000003986, EPlTAEG00000004006, EPlTAEG00000004029, EPlTAEG00000004049, EPlTAEG00000004187,
EPlTAEG00000004203, EPlTAEG00000004299, EPlTAEG00000004397, EPlTAEG00000004422, EPlTAEG00000004427, EPlTAEG00000004460, EPlTAEG00000004594, EPlTAEG00000004607, EPlTAEG00000004629, EPlTAEG00000004674, EPlTAEG00000004729, EPlTAEG00000004765, EPlTAEG00000004775, EPlTAEG00000004848, EPlTAEG00000004919, EPlTAEG00000004932, EPlTAEG00000005158, EPlTAEG00000005239, EPlTAEG00000005250, EPlTAEG00000005258, EPlTAEG00000005263, EPlTAEG00000005288, EPlTAEG00000005339, EPlTAEG00000005359, EPlTAEG00000005366,
EPlTAEG00000005375, EPlTAEG00000005400, EPlTAEG00000005439, EPlTAEG00000005445, EPlTAEG00000005490, EPlTAEG00000005513, EPlTAEG00000005561, EPlTAEG00000005609, EPlTAEG00000005648, EPlTAEG00000005771, EPlTAEG00000005774, EPlTAEG00000005779, EPlTAEG00000005788, EPlTAEG00000005809, EPlTAEG00000005866, EPlTAEG00000005902, EPlTAEG00000005936, EPlTAEG00000005948, EPlTAEG00000005962, EPlTAEG00000005971, EPlTAEG00000006033, EPlTAEG00000006045, EPlTAEG00000006063, EPlTAEG00000006135, EPlTAEG00000006137,
EPlTAEG00000006222, EPlTAEG00000006283, EPlTAEG00000006299, EPlTAEG00000006313, EPlTAEG00000006356, EPlTAEG00000006361, EPlTAEG00000006363, EPlTAEG00000006369, EPlTAEG00000006377, EPlTAEG00000006382, EPlTAEG00000006424, EPlTAEG00000006439, EPlTAEG00000006464, EPlTAEG00000006558, EPlTAEG00000006573, EPlTAEG00000006577, EPlTAEG00000006697, EPlTAEG00000006699, EPlTAEG00000006738, EPlTAEG00000006761, EPlTAEG00000006860, EPlTAEG00000006861, EPlTAEG00000006885, EPlTAEG00000006896, EPlTAEG00000006967,
EPlTAEG00000006973, EPlTAEG00000007061, EPlTAEG00000007178, EPlTAEG00000007538, EPlTAEG00000007548, EPlTAEG00000007588, EPlTAEG00000007603, EPlTAEG00000007632, EPlTAEG00000007661, EPlTAEG00000007678, EPlTAEG00000007849, EPlTAEG00000008037, EPlTAEG00000008043, EPlTAEG00000008076, EPlTAEG00000008085, EPlTAEG00000008106, EPlTAEG00000008120, EPlTAEG00000008126, EPlTAEG00000008138, EPlTAEG00000008179, EPlTAEG00000008224, EPlTAEG00000008305, EPlTAEG00000008388, EPlTAEG00000008504, EPlTAEG00000008507,
EPlTAEG00000008518, EPlTAEG00000008548, EPlTAEG00000008567, EPlTAEG00000008608, EPlTAEG00000008649, EPlTAEG00000008688, EPlTAEG00000008689, EPlTAEG00000008691, EPlTAEG00000008717, EPlTAEG00000008782, EPlTAEG00000008791, EPlTAEG00000008827, EPlTAEG00000008841, EPlTAEG00000008843, EPlTAEG00000008844, EPlTAEG00000008896, EPlTAEG00000008908, EPlTAEG00000008921, EPlTAEG00000008941, EPlTAEG00000008997, EPlTAEG00000009028, EPlTAEG00000009036, EPlTAEG00000009078, EPlTAEG00000009106, EPlTAEG00000009140,
EPlTAEG00000009199, EPlTAEG00000009232, EPlTAEG00000009296, EPlTAEG00000009359, EPlTAEG00000009422, EPlTAEG00000009429, EPlTAEG00000009451, EPlTAEG00000009486, EPlTAEG00000009512, EPlTAEG00000009525, EPlTAEG00000009540, EPlTAEG00000009603, EPlTAEG00000009629, EPlTAEG00000009642, EPlTAEG00000009665, EPlTAEG00000010043, EPlTAEG00000010093, EPlTAEG00000010099, EPlTAEG00000010114, EPlTAEG00000010131, TRAES3BF002700050CFD_g, TRAES3BF003300080CFD_g, TRAES3BF005300030CFD_g, TRAES3BF005900010CFD_g, TRAES3BF006500010CFD_g,
TRAES3BF007300070CFD_TG, TRAES3BF007300080CFD_TG, TRAES3BF007300470CFD_g, TRAES3BF008500120CFD_g, TRAES3BF010400160CFD_g, TRAES3BF010400270CFD_g, TRAES3BF010600120CFD_g, TRAES3BF012600010CFD_RG, TRAES3BF012600020CFD_RG, TRAES3BF014700010CFD_g, TRAES3BF016900110CFD_g, TRAES3BF017000050CFD_g, TRAES3BF017200010CFD_g, TRAES3BF018200040CFD_g, TRAES3BF018900100CFD_g, TRAES3BF018900110CFD_g, TRAES3BF020300090CFD_g, TRAES3BF021600120CFD_g, TRAES3BF023500010CFD_g, TRAES3BF023500020CFD_g, TRAES3BF024300310CFD_g, TRAES3BF025700030CFD_g, TRAES3BF028700110CFD_g, TRAES3BF030500030CFD_g, TRAES3BF031200010CFD_g,
TRAES3BF032000030CFD_g, TRAES3BF032500080CFD_g, TRAES3BF032900020CFD_g, TRAES3BF035100010CFD_g, TRAES3BF035300090CFD_g, TRAES3BF035700050CFD_g, TRAES3BF036800090CFD_g, TRAES3BF036800180CFD_g, TRAES3BF037000020CFD_g, TRAES3BF037500060CFD_g, TRAES3BF038300050CFD_g, TRAES3BF039500020CFD_g, TRAES3BF040300050CFD_g, TRAES3BF041100030CFD_g, TRAES3BF044200130CFD_g, TRAES3BF044500010CFD_NCG, TRAES3BF044900020CFD_g, TRAES3BF045500020CFD_g, TRAES3BF047500040CFD_g, TRAES3BF047700010CFD_g, TRAES3BF048700020CFD_g, TRAES3BF048900090CFD_g, TRAES3BF049800130CFD_g, TRAES3BF050800010CFD_g, TRAES3BF051800020CFD_g,
TRAES3BF052200050CFD_g, TRAES3BF052300040CFD_g, TRAES3BF053100270CFD_g, TRAES3BF056800010CFD_g, TRAES3BF057900030CFD_g, TRAES3BF058100020CFD_g, TRAES3BF058100130CFD_g, TRAES3BF058100190CFD_g, TRAES3BF058200040CFD_g, TRAES3BF060400150CFD_g, TRAES3BF060500310CFD_g, TRAES3BF060600110CFD_g, TRAES3BF060600190CFD_g, TRAES3BF060800010CFD_g, TRAES3BF060800060CFD_g, TRAES3BF060900010CFD_g, TRAES3BF061400020CFD_g, TRAES3BF061500120CFD_g, TRAES3BF065400190CFD_g, TRAES3BF065400280CFD_g, TRAES3BF066000040CFD_g, TRAES3BF066900130CFD_g, TRAES3BF067800330CFD_g, TRAES3BF069600200CFD_g, TRAES3BF071000040CFD_g,
TRAES3BF071100110CFD_g, TRAES3BF071300030CFD_g, TRAES3BF072400010CFD_NCG, TRAES3BF072400340CFD_g, TRAES3BF073300030CFD_g, TRAES3BF075400010CFD_g, TRAES3BF075800110CFD_g, TRAES3BF077100030CFD_g, TRAES3BF077500060CFD_g, TRAES3BF077900050CFD_g, TRAES3BF078000100CFD_g, TRAES3BF079900060CFD_g, TRAES3BF080000030CFD_g, TRAES3BF080500040CFD_g, TRAES3BF083800010CFD_g, TRAES3BF085800050CFD_g, TRAES3BF086500080CFD_g, TRAES3BF086800010CFD_g, TRAES3BF086800030CFD_g, TRAES3BF088600010CFD_g, TRAES3BF089000180CFD_g, TRAES3BF089300020CFD_TG, TRAES3BF089300030CFD_g, TRAES3BF089500080CFD_g, TRAES3BF090300180CFD_g,
TRAES3BF091200010CFD_g, TRAES3BF091300070CFD_g, TRAES3BF091600140CFD_g, TRAES3BF092000100CFD_g, TRAES3BF092100120CFD_g, TRAES3BF094600010CFD_g, TRAES3BF098400030CFD_g, TRAES3BF098500030CFD_g, TRAES3BF098800150CFD_g, TRAES3BF099600090CFD_g, TRAES3BF101100010CFD_g, TRAES3BF101400010CFD_g, TRAES3BF102200080CFD_g, TRAES3BF104300010CFD_g, TRAES3BF105800110CFD_g, TRAES3BF109300020CFD_g, TRAES3BF110600010CFD_g, TRAES3BF111600010CFD_RG, TRAES3BF111600020CFD_RG, TRAES3BF113400090CFD_g, TRAES3BF114300010CFD_g, TRAES3BF115300020CFD_g, TRAES3BF115300070CFD_g, TRAES3BF115600010CFD_g, TRAES3BF115600130CFD_g,
TRAES3BF116200440CFD_g, TRAES3BF116700010CFD_NCG, TRAES3BF116800020CFD_TG, TRAES3BF118300060CFD_g, TRAES3BF118700070CFD_g, TRAES3BF118700130CFD_g, TRAES3BF128700020CFD_g, TRAES3BF138300010CFD_g, TRAES3BF142600020CFD_g, TRAES3BF143600010CFD_g, TRAES3BF156400010CFD_g, TRAES3BF164000010CFD_g, TRAES3BF168400100CFD_g, TRAES3BF168400130CFD_g, TRAES3BF169000010CFD_NCG, TRAES3BF183700010CFD_g, TRAES3BF271100050CFD_g, TRAES3BF274200030CFD_TG, TRAES3BF274200060CFD_TG, TRAES3BF277500040CFD_g, TRAES3BF278300030CFD_g, TRAES3BF279000050CFD_g, TRAES3BF279000060CFD_g, TRAES3BF279000280CFD_g, Traes_1AL_0631D049F,
Traes_1AL_06E2D1837, Traes_1AL_0962CB678, Traes_1AL_0BAA20B76, Traes_1AL_11D1FC441, Traes_1AL_13DBBA098, Traes_1AL_1A2794682, Traes_1AL_1BE18D681, Traes_1AL_1F3DFA098, Traes_1AL_2312E9D23, Traes_1AL_27293A71B, Traes_1AL_386664280, Traes_1AL_4034DE43E, Traes_1AL_441433BD6, Traes_1AL_441B55493, Traes_1AL_4737EEBB2, Traes_1AL_49E0DCFBB, Traes_1AL_4A83EA8A9, Traes_1AL_4C330AAEA, Traes_1AL_50174A304, Traes_1AL_5262C43AF, Traes_1AL_5450D9C86, Traes_1AL_557C15278, Traes_1AL_5830C381D, Traes_1AL_5A928082D, Traes_1AL_5B2443934,
Traes_1AL_5E2C30B46, Traes_1AL_6DCF85138, Traes_1AL_7B509569F, Traes_1AL_8553A6B56, Traes_1AL_9AD1286AC, Traes_1AL_9EED4B0E5, Traes_1AL_A3A71720B, Traes_1AL_A47B8A0A3, Traes_1AL_AA8600338, Traes_1AL_AF1D10B40, Traes_1AL_B14FE48AF, Traes_1AL_B331E8B19, Traes_1AL_C4FD07F1C, Traes_1AL_C91CA472B, Traes_1AL_CF7700D6A, Traes_1AL_DCD29EF07, Traes_1AL_DEB909C21, Traes_1AL_EBDF59DA7, Traes_1AL_EE440057B, Traes_1AL_F3643C1BC, Traes_1AL_F81F2EF80, Traes_1AL_F9A263A041, Traes_1AL_FF0B5BCAE, Traes_1AS_03ABBD997, Traes_1AS_06988AF2C,
Traes_1AS_12AA5C3BA, Traes_1AS_17D1F272C, Traes_1AS_29390877C, Traes_1AS_295F9FA6C, Traes_1AS_29E6D9863, Traes_1AS_2C5BC8547, Traes_1AS_3A70AC2BD, Traes_1AS_3E404D16E, Traes_1AS_49D585BA6, Traes_1AS_4AD2F6772, Traes_1AS_59DAB370F, Traes_1AS_60E39D0AE, Traes_1AS_693A87F03, Traes_1AS_71689D988, Traes_1AS_7350AC7C8, Traes_1AS_880371379, Traes_1AS_8E298E3D4, Traes_1AS_A39F5380D, Traes_1AS_A4B0D42DF, Traes_1AS_A886B2334, Traes_1AS_A90D2DDB2, Traes_1AS_A97D04B6E, Traes_1AS_B1CA6B2B8, Traes_1AS_B47553013, Traes_1AS_B7EEB1F2B,
Traes_1AS_B85311A20, Traes_1AS_DB74E8634, Traes_1AS_E150D7FFF, Traes_1AS_EB984B8A2, Traes_1AS_ECBA655E1, Traes_1AS_EE440057B, Traes_1AS_F84D7A1D5, Traes_1BL_08DBBFC1D, Traes_1BL_08DBBFC1D1, Traes_1BL_1557A6E94, Traes_1BL_17FB1541B, Traes_1BL_1AC47C44C, Traes_1BL_23485C382, Traes_1BL_244DA8D2D, Traes_1BL_2A98A1251, Traes_1BL_31D5DCC65, Traes_1BL_3CAA69266, Traes_1BL_42C7AFE7A, Traes_1BL_440F342DB, Traes_1BL_469FA45C6, Traes_1BL_47C96E8DB, Traes_1BL_499D51589, Traes_1BL_5390D3FF8, Traes_1BL_55F7A8D5B, Traes_1BL_580F7E060,
Traes_1BL_5838C5EE4, Traes_1BL_5C767DAD9, Traes_1BL_61300EA7B, Traes_1BL_64564A6D8, Traes_1BL_66D2E2865, Traes_1BL_6C6AE4272, Traes_1BL_6EDFC1C21, Traes_1BL_6F07564F1, Traes_1BL_72110F11A, Traes_1BL_7513DC3F9, Traes_1BL_763919FAC, Traes_1BL_7A2DD3BC1, Traes_1BL_7CA45B1AD, Traes_1BL_835F5BBEE, Traes_1BL_83EB4F4FA, Traes_1BL_8A51D18B3, Traes_1BL_8F750BEB2, Traes_1BL_918267EEC, Traes_1BL_9828D7165, Traes_1BL_A4D568472, Traes_1BL_A91BF4253, Traes_1BL_AB6212E5B, Traes_1BL_AF9E1AF2F, Traes_1BL_B4C3711E5, Traes_1BL_B8E5E66B9,
Traes_1BL_BF01E5F89, Traes_1BL_C0C0162D1, Traes_1BL_C33FA810E, Traes_1BL_CB2F6F1F6, Traes_1BL_CC17DCA1E, Traes_1BL_CEBA98B07, Traes_1BL_D4237B4F0, Traes_1BL_D4C3EE5DD, Traes_1BL_D5BD77BE5, Traes_1BL_D73DA0D19, Traes_1BL_DD83F4D60, Traes_1BL_F19F7A2D8, Traes_1BL_F37E96FFE, Traes_1BL_FAC03ADDA, Traes_1BS_10B0D6AD0, Traes_1BS_217BCBF47, Traes_1BS_2D842D1D7, Traes_1BS_452397C28, Traes_1BS_480915AD0, Traes_1BS_4A63D1DBC, Traes_1BS_4AE36382E, Traes_1BS_672D28589, Traes_1BS_693EBA0AF, Traes_1BS_78F0B2BA3, Traes_1BS_89C78D2DA,
Traes_1BS_8C2333D11, Traes_1BS_944EDAD7E, Traes_1BS_9495B49F3, Traes_1BS_9EB7800FF, Traes_1BS_A44C97E0F, Traes_1BS_B03D4CD04, Traes_1BS_B4BFA7C0E, Traes_1BS_BBFD7314A, Traes_1BS_C821D690E, Traes_1BS_E545E3398, Traes_1BS_F7BE85BE81, Traes_1DL_078E79078, Traes_1DL_1DBC226D5, Traes_1DL_1FFE8EF0D, Traes_1DL_2086DC17A, Traes_1DL_36CEA53FD, Traes_1DL_3A5598849, Traes_1DL_3E1D35A64, Traes_1DL_40B0B476C, Traes_1DL_4A8BEE1B9, Traes_1DL_5F8DC9726, Traes_1DL_67B1E7A2D, Traes_1DL_7519815F7, Traes_1DL_7ED61F347, Traes_1DL_7FB90394B,
Traes_1DL_81950C4C9, Traes_1DL_87F526C09, Traes_1DL_8809CD0A8, Traes_1DL_8ADE40972, Traes_1DL_8B6479A98, Traes_1DL_8E3FC736B, Traes_1DL_8F653C2D9, Traes_1DL_93D1539C4, Traes_1DL_99F7F5129, Traes_1DL_9ABD02FF8, Traes_1DL_AABA104ED, Traes_1DL_AF1D10B40, Traes_1DL_B2358B810, Traes_1DL_B53526AB1, Traes_1DL_C875BF063, Traes_1DL_CA3D844E5, Traes_1DL_CFA3AC8D2, Traes_1DL_D25CDC57D, Traes_1DL_DA67871B9, Traes_1DL_DC7BDE229, Traes_1DL_E325BE743, Traes_1DL_E98A5BDAA, Traes_1DS_042E4ED4C, Traes_1DS_0761D66A3, Traes_1DS_0CE4F46E2,
Traes_1DS_112FD8244, Traes_1DS_17B3A06EB, Traes_1DS_18CC58683, Traes_1DS_1DFE63866, Traes_1DS_4323F126D, Traes_1DS_550739F69, Traes_1DS_91D14CD7B, Traes_1DS_9BDDA8B07, Traes_1DS_A72C83E4B, Traes_1DS_AF1D10B40, Traes_1DS_BA2EC6867, Traes_1DS_BAE43269D, Traes_1DS_C0BF6EC40, Traes_1DS_C72A1C73A, Traes_1DS_C76164214, Traes_1DS_C88BEAC32, Traes_1DS_C91B806B6, Traes_1DS_C96F68E28, Traes_1DS_E21950AD6, Traes_1DS_EE440057B, Traes_1DS_EF905F915, Traes_1DS_FAFBEA3BC, Traes_1DS_FD33F6FB81, Traes_2AL_078F7275E, Traes_2AL_0AD11F7E5,
Traes_2AL_0C599D85F, Traes_2AL_0D5516974, Traes_2AL_1BA1BADED, Traes_2AL_30F435469, Traes_2AL_331FF373D, Traes_2AL_34786C78C, Traes_2AL_34C9F0C76, Traes_2AL_353519FC6, Traes_2AL_35D2651CA, Traes_2AL_3FABC1832, Traes_2AL_424A330E5, Traes_2AL_4E146F4B5, Traes_2AL_5004C7656, Traes_2AL_53D04A987, Traes_2AL_57C3C7FAC, Traes_2AL_58CDEB090, Traes_2AL_67772ED46, Traes_2AL_72BD39EA6, Traes_2AL_76E2D9C8B, Traes_2AL_7B015F2FE, Traes_2AL_7E647D11D, Traes_2AL_90299B16F, Traes_2AL_979E96822, Traes_2AL_9F72ABD71, Traes_2AL_A4C327C58,
Traes_2AL_A6C25F741, Traes_2AL_A8932D45C, Traes_2AL_AB35CA827, Traes_2AL_AD5CC7BD0, Traes_2AL_AF02A6B9B, Traes_2AL_B1862228D, Traes_2AL_B21EABE42, Traes_2AL_B22F43311, Traes_2AL_B268E6A2B, Traes_2AL_B3C751A1B, Traes_2AL_B3ED6BAE5, Traes_2AL_BE24E8D74, Traes_2AL_C0670BBDD, Traes_2AL_C1C6492B3, Traes_2AL_CEBFD1294, Traes_2AL_CF41123D7, Traes_2AL_CF515C69D, Traes_2AL_D1A266D6F, Traes_2AL_D33454518, Traes_2AL_D43E28F00, Traes_2AL_D545EFAF0, Traes_2AL_DE6894419, Traes_2AL_E2999071F, Traes_2AL_E647C7D11, Traes_2AL_EE440057B,
Traes_2AL_F23B75BCB, Traes_2AL_F3310BB9D, Traes_2AL_F90F36ABD, Traes_2AL_FDDC178F4, Traes_2AS_08A91D578, Traes_2AS_0B6508FD5, Traes_2AS_0E225338F, Traes_2AS_15593A369, Traes_2AS_1AB8E365C, Traes_2AS_21DD59F60, Traes_2AS_24B3B271E, Traes_2AS_5A5B47439, Traes_2AS_6297BAE72, Traes_2AS_6A8961AE8, Traes_2AS_7C34895C01, Traes_2AS_8770C8C36, Traes_2AS_A0DB10548, Traes_2AS_A75437870, Traes_2AS_ABEE97E5C, Traes_2AS_AF1D10B40, Traes_2AS_B5CB0D677, Traes_2AS_B5D438C6C, Traes_2AS_BA84CB1C8, Traes_2AS_BAFF25B18, Traes_2AS_D7F13D5C9,
Traes_2AS_DE7DCB294, Traes_2AS_DFFCEB02E, Traes_2AS_E163E8981, Traes_2AS_E163E89811, Traes_2AS_E2A0A6F1B, Traes_2AS_E5AB3458C, Traes_2AS_E8A031C41, Traes_2AS_EE440057B, Traes_2AS_F55243E0C, Traes_2AS_F5A7155E7, Traes_2AS_F5D9E6F7B, Traes_2AS_FA5CACFDD, Traes_2AS_FE9AC4EDD, Traes_2BL_00A5A1BF2, Traes_2BL_023E3F06B, Traes_2BL_05B4A359E, Traes_2BL_0AF92756E, Traes_2BL_0FB524181, Traes_2BL_0FEB31E96, Traes_2BL_1030D5EB2, Traes_2BL_10BB6DA97, Traes_2BL_23D3A9779, Traes_2BL_25D87A733, Traes_2BL_2C28188FF, Traes_2BL_2E74E325A,
Traes_2BL_2FFAEB4A3, Traes_2BL_304F012E3, Traes_2BL_32112BA58, Traes_2BL_3C3824787, Traes_2BL_3C513E536, Traes_2BL_4178EF4EF, Traes_2BL_4B61A6D62, Traes_2BL_4EF274D5E, Traes_2BL_5961E6C441, Traes_2BL_59745D5FF, Traes_2BL_5C20CC0D8, Traes_2BL_5D5DCD68E, Traes_2BL_665441563, Traes_2BL_6D7E8D09A, Traes_2BL_7090C887C, Traes_2BL_71F3D7E0E, Traes_2BL_77DF3B562, Traes_2BL_7B1793C3E, Traes_2BL_7C72BEACE, Traes_2BL_7D6CA68B8, Traes_2BL_880619AF5, Traes_2BL_89C78D2DA, Traes_2BL_8F164996C, Traes_2BL_973928F62, Traes_2BL_9C5EE9AE7,
Traes_2BL_A40E77BA6, Traes_2BL_A69F6C5DF, Traes_2BL_A7C683674, Traes_2BL_AAFBD93A4, Traes_2BL_B11B0D977, Traes_2BL_B281AA303, Traes_2BL_BD059842B, Traes_2BL_C6251F509, Traes_2BL_C6677B603, Traes_2BL_C9AE06ABC, Traes_2BL_CB000A5B7, Traes_2BL_CBE46C486, Traes_2BL_D91AE6882, Traes_2BL_DA615F345, Traes_2BL_DE4C02E941, Traes_2BL_E6DDB4488, Traes_2BL_E7D780AAF, Traes_2BL_E850CB451, Traes_2BL_E9D5E831F, Traes_2BL_E9FB5127B, Traes_2BL_EAB5C75F9, Traes_2BL_EC2509F1A, Traes_2BL_EC8C17D31, Traes_2BL_EF8A95C4C, Traes_2BL_F480B8D1F,
Traes_2BL_FD6FA4C54, Traes_2BL_FDFB73D87, Traes_2BS_009718F07, Traes_2BS_01B85B617, Traes_2BS_0F9BB4981, Traes_2BS_123C8B510, Traes_2BS_1AC0B9321, Traes_2BS_29B89DAB1, Traes_2BS_3CA0FC03E, Traes_2BS_3F190293F1, Traes_2BS_46DBCA71E, Traes_2BS_4FCF9C146, Traes_2BS_501C90841, Traes_2BS_582FF4314, Traes_2BS_5A2E83BF6, Traes_2BS_635806D07, Traes_2BS_6C1E65A63, Traes_2BS_6F640D7E9, Traes_2BS_71A3DD006, Traes_2BS_788B7580D, Traes_2BS_7A9FD08C2, Traes_2BS_7C849A3EB, Traes_2BS_7CBF55D5C, Traes_2BS_7CEBE03A7, Traes_2BS_86D5019F6,
Traes_2BS_86E55DCC8, Traes_2BS_879C9F664, Traes_2BS_879C9F6641, Traes_2BS_8BED816B1, Traes_2BS_93359C350, Traes_2BS_9BF3F0F0D, Traes_2BS_9C5E6C127, Traes_2BS_A2A09047F, Traes_2BS_C8FB3060D, Traes_2BS_CBB6C2F00, Traes_2BS_D78228487, Traes_2BS_DFC825EBF, Traes_2BS_E5A5144E0, Traes_2BS_FA338229E, Traes_2DL_07AA4B79F, Traes_2DL_0F555772A, Traes_2DL_1AE2A05E8, Traes_2DL_219825195, Traes_2DL_227971FCE, Traes_2DL_25A6307C3, Traes_2DL_2FC4EB8F6, Traes_2DL_3E4556DE9, Traes_2DL_3F7338024, Traes_2DL_4233851FC, Traes_2DL_43248712A,
Traes_2DL_44D44B42B, Traes_2DL_4E3E6071D, Traes_2DL_5870C8C90, Traes_2DL_5B1AB0DE9, Traes_2DL_61B54B8C5, Traes_2DL_651A6EFC9, Traes_2DL_7DD4A39D4, Traes_2DL_88C6B9C11, Traes_2DL_89552AB7D, Traes_2DL_8D9F98B22, Traes_2DL_A4E7299EA, Traes_2DL_A63A5FB55, Traes_2DL_A876E723B, Traes_2DL_B4FE833BD, Traes_2DL_BBB06BF7B, Traes_2DL_BC6B0DE2B, Traes_2DL_BEF1D5C65, Traes_2DL_C417E5A19, Traes_2DL_D9646C544, Traes_2DL_E3E6A2E77, Traes_2DL_F0DAB64D5, Traes_2DS_142406C48, Traes_2DS_15F7BEA6F, Traes_2DS_1772F1A6D, Traes_2DS_18F0E5AD3,
Traes_2DS_1A1D6E73D, Traes_2DS_22634FB3C, Traes_2DS_260F0CAEF, Traes_2DS_3017E946B, Traes_2DS_310CE3417, Traes_2DS_368162330, Traes_2DS_3D954C125, Traes_2DS_49766D3F1, Traes_2DS_4AABBA9E6, Traes_2DS_51CCC69F4, Traes_2DS_57B8EFA62, Traes_2DS_6BECA3D66, Traes_2DS_6BFAA38F7, Traes_2DS_8213F86B4, Traes_2DS_82A20BC4A, Traes_2DS_82E5468C9, Traes_2DS_89505C191, Traes_2DS_89721BD25, Traes_2DS_8D3BB31F7, Traes_2DS_A3D068B05, Traes_2DS_A851B9361, Traes_2DS_B91C60501, Traes_2DS_B91C605011, Traes_2DS_BE8BF0D1E, Traes_2DS_CE52F2342,
Traes_2DS_D6AD8E3ED, Traes_2DS_DEF497499, Traes_2DS_DF8D766A1, Traes_2DS_E406E1A22, Traes_2DS_EA6FD3E36, Traes_2DS_F1DBD0DE0, Traes_2DS_F24B59683, Traes_2DS_F7E8E6B22, Traes_2DS_FAF1511D2, Traes_3AL_027E239A2, Traes_3AL_18B03D894, Traes_3AL_2D160C2E5, Traes_3AL_30B687320, Traes_3AL_31FF078A6, Traes_3AL_33F4169A7, Traes_3AL_3CA0CB174, Traes_3AL_3E120EB98, Traes_3AL_40890E118, Traes_3AL_418352306, Traes_3AL_46CCF61AA, Traes_3AL_4AA93738F, Traes_3AL_4B1A25AC7, Traes_3AL_55EAB485F, Traes_3AL_61D8E92DB, Traes_3AL_6309F0A8F,
Traes_3AL_7CC0C8632, Traes_3AL_7D2AB63CD, Traes_3AL_86597A6D1, Traes_3AL_89066EF1F, Traes_3AL_8C54529A8, Traes_3AL_8FC533F1A, Traes_3AL_925AAD7CE, Traes_3AL_926F30606, Traes_3AL_9393861EC, Traes_3AL_9DF250DD8, Traes_3AL_A5EE04388, Traes_3AL_A66270792, Traes_3AL_A966AD43D, Traes_3AL_C58492242, Traes_3AL_D26C8906B, Traes_3AL_E6657A9CE, Traes_3AL_EB6EB538B, Traes_3AL_EE440057B, Traes_3AL_F313AABA6, Traes_3AL_FE8836E99, Traes_3AS_060D7B4F6, Traes_3AS_0BD59AEAC, Traes_3AS_104AFDBCE, Traes_3AS_104AFDBCE1, Traes_3AS_2726024FE
